Glycerol degradation via glycerol kinase pathway in Weissella halotolerans DSM 20190

Class: Polyol metabolism. Proteins placed by automatic annotation (unreviewed entries).

Sub-pathway: sn-glycerol 3-phosphate from glycerol
Step 1 of 1: glycerol kinase (EC 2.7.1.30). Genes: glpK (IV68_GL000963, A0A0R2FVN8), glpK (IV68_GL000351, A0A0R2FYM2)
  glycerol + ATP = sn-glycerol 3-phosphate + ADP + H(+) [RHEA:21644]
